# Cytoskeleton organisation > microtubular network > microtubule Tubulin heterodimer formation > Augmin gamma-Tubulin Ring Complex recruiting complex > component *(AUG7)

Organism: Solanum tuberosum
Source: MapMan bin assignment (Mercator4 v7, UniTato)

Genes assigned to this bin (1):
- Soltu.DM.01G028970

Identifier: 20.1.2.2.7
Parent bin: Cytoskeleton organisation > microtubular network > microtubule Tubulin heterodimer formation > Augmin gamma-Tubulin Ring Complex recruiting complex
